FAD biosynthesis in Bifidobacterium choerinum

Class: Cofactor biosynthesis. Proteins placed by automatic annotation (unreviewed entries).

Sub-pathway: FAD from FMN
Step 1 of 1: FAD synthase (EC 2.7.7.2); riboflavin kinase (EC 2.7.1.26). Genes: BCHO_1421 (A0A087ABY9)
  FMN + ATP + H(+) = FAD + diphosphate [RHEA:17237]
  riboflavin + ATP = FMN + ADP + H(+) [RHEA:14357]
